# C5-Branched dibasic acid metabolism - Alteromonas marina
KEGG pathway amab00660
Organism: Alteromonas marina (Prokaryotes > Bacteria > other Gammaproteobacteria > Alteromonas)
The steps and any description are KEGG's general ones. This genome's genes are matched to them by orthology.
Only part of this genome's gene assignments is listed here.
Class: Metabolism > Carbohydrate metabolism

[Isoleucine biosynthesis, pyruvate => 2-oxobutanoate (module M00535, partly present)]
1. Pyruvate => (R)-2-Methylmalate. Reaction R07399.
2. (R)-2-Methylmalate <=> 2-Methylmaleate. (R)-2-Methylmalate <=> 2-Methylmaleate + H2O (R03896, EC 4.2.1.35). Catalysed by 3-isopropylmalate/(R)-2-methylmalate dehydratase large subunit: leuC (ACI7YQ_04250); 3-isopropylmalate/(R)-2-methylmalate dehydratase small subunit: leuD (ACI7YQ_04245).
3. 2-Methylmaleate <=> D-erythro-3-Methylmalate. 2-Methylmaleate + H2O <=> D-erythro-3-Methylmalate (R03898, EC 4.2.1.35). Catalysed by 3-isopropylmalate/(R)-2-methylmalate dehydratase large subunit: leuC; 3-isopropylmalate/(R)-2-methylmalate dehydratase small subunit: leuD.
4. D-erythro-3-Methylmalate <=> 2-Oxobutanoate. 2-Oxobutanoate + CO2 + NADH + H+ <=> D-erythro-3-Methylmalate + NAD+ (R00994, EC 1.1.1.85). Catalysed by 3-isopropylmalate dehydrogenase: leuB (ACI7YQ_04255).

[Further reactions]
- Pyruvate => Parapyruvate. Parapyruvate <=> 2 Pyruvate (R00008, EC 4.1.3.17). Catalysed by 4-hydroxy-4-methyl-2-oxoglutarate aldolase: ACI7YQ_17590.
- Pyruvate => (S)-2-Acetolactate. (S)-2-Acetolactate + CO2 <=> 2 Pyruvate (R00226, EC 2.2.1.6). Catalysed by acetolactate synthase I/II/III large subunit: ACI7YQ_02155, ACI7YQ_17775; acetolactate synthase I/III small subunit: ilvN (ACI7YQ_02160).
- Itaconate <=> Itaconyl-CoA. ATP + Itaconate + CoA <=> ADP + Orthophosphate + Itaconyl-CoA (R02404, EC 6.2.1.5). Catalysed by succinyl-CoA synthetase alpha subunit: sucD (ACI7YQ_09270); succinyl-CoA synthetase beta subunit: sucC (ACI7YQ_09265).
